Cobalamine/B12 biosynthesis in Blautia hansenii DSM 20583

Genome GCF_002222595.2 (Clostridia); 18 of 24 orthologous groups present.

- CysG, Uroporphyrinogen-III C-methyltransferase (COG0007; EC 2.1.1.107): CGC63_RS07790 (WP_003021536.1, 507 aa)
  uroporphyrinogen III + 2 S-adenosyl-L-methionine = precorrin-2 + 2 S-adenosyl-L-homocysteine + H(+)
- CobF, Precorrin-2 methylase (COG2243; EC 2.1.1.130): CGC63_RS07915 (WP_003021464.1, 231 aa)
  precorrin-2 + S-adenosyl-L-methionine = precorrin-3A + S-adenosyl-L-homocysteine + H(+)
- CobJ, Precorrin-3B methylase (COG1010; EC 2.1.1.131): CGC63_RS07900 (WP_003021471.1, 243 aa)
  precorrin-3B + S-adenosyl-L-methionine = precorrin-4 + S-adenosyl-L-homocysteine + 3 H(+)
- CobM, Precorrin-4 methylase (COG2875; EC 2.1.1.133;EC 2.1.1.271): CGC63_RS07910 (WP_003021466.1, 253 aa)
  precorrin-4 + S-adenosyl-L-methionine = precorrin-5 + S-adenosyl-L-homocysteine; Co-precorrin-4 + S-adenosyl-L-methionine = Co-precorrin-5A + S-adenosyl-L-homocysteine + H(+)
- CobK, Precorrin-6x reductase (COG2099; EC 1.3.1.54): CGC63_RS07895 (WP_003021475.1, 660 aa)
  precorrin-6B + NADP(+) = precorrin-6A + NADPH + 2 H(+)
- CobL, Precorrin-6B methylase 1 (COG2241; EC 2.1.1.132): CGC63_RS07895 (WP_003021475.1, 660 aa)
  precorrin-6B + 2 S-adenosyl-L-methionine = precorrin-8X + 2 S-adenosyl-L-homocysteine + CO2 + 3 H(+)
- CobL, Precorrin-6B methylase 2 (COG2242; EC 2.1.1.132): CGC63_RS07895 (WP_003021475.1, 660 aa)
  precorrin-6B + 2 S-adenosyl-L-methionine = precorrin-8X + 2 S-adenosyl-L-homocysteine + CO2 + 3 H(+)
- CobH, Precorrin-8X methylmutase CbiC/CobH (COG2082; EC 5.4.99.61): CGC63_RS07845 (WP_003021503.1, 216 aa)
  precorrin-8X + 3 H(+) = hydrogenobyrinate
- CobB, Cobyrinic acid a,c-diamide synthase (COG1797; EC 6.3.5.9;EC6.3.5.11): CGC63_RS07890 (WP_003021478.1, 465 aa)
  hydrogenobyrinate + 2 L-glutamine + 2 ATP + 2 H2O = hydrogenobyrinate a,c-diamide + 2 L-glutamate + 2 ADP + 2 phosphate + 2 H(+); cob(II)yrinate + 2 L-glutamine + 2 ATP + 2 H2O = cob(II)yrinate a,c diamide + 2 L-glutamate + 2 ADP + 2 phosphate + 2 H(+)
- BtuR, ATP:corrinoid adenosyltransferase (COG2109; EC 2.5.1.17): CGC63_RS13570 (WP_003019403.1, 163 aa)
  (1) 2 cob(II)alamin + reduced [electron-transfer flavoprotein] + 2 ATP = 2 adenosylcob(III)alamin + 2 triphosphate + oxidized [electron-transfer flavoprotein] + 3 H(+). (2) 2 cob(II)yrinate a,c diamide + reduced [electron-transfer flavoprotein] + 2 ATP = 2 adenosylcob(III)yrinate a,c-diamide + 2 triphosphate + oxidized [electron-transfer flavoprotein] + 3 H(+)
- CobQ, Cobyric acid synthase (COG1492; EC 6.3.5.10): CGC63_RS07850 (WP_003021500.1, 503 aa)
  adenosylcob(III)yrinate a,c-diamide + 4 L-glutamine + 4 ATP + 4 H2O = adenosylcob(III)yrate + 4 L-glutamate + 4 ADP + 4 phosphate + 4 H(+)
- CbiB, Cobalamin biosynthesis protein CobD/CbiB (COG1270; EC 6.3.1.10): CGC63_RS07860 (WP_003021495.1, 326 aa)
  (1) (R)-1-aminopropan-2-yl phosphate + adenosylcob(III)yrate + ATP = adenosylcob(III)inamide phosphate + ADP + phosphate + H(+). (2) (R)-1-aminopropan-2-ol + adenosylcob(III)yrate + ATP = adenosylcob(III)inamide + ADP + phosphate + H(+)
- CobU, Adenosyl cobinamide kinase/adenosyl cobinamide phosphate guanylyltransferase (COG2087; EC 2.7.7.62;EC 2.7.1.156): CGC63_RS07870 (WP_003021489.1, 128 aa), CGC63_RS07880 (WP_003021484.1, 178 aa)
  adenosylcob(III)inamide phosphate + GTP + H(+) = adenosylcob(III)inamide-GDP + diphosphate; (1) adenosylcob(III)inamide + GTP = adenosylcob(III)inamide phosphate + GDP + H(+). (2) adenosylcob(III)inamide + ATP = adenosylcob(III)inamide phosphate + ADP + H(+)
- CobS, Cobalamin synthase CobS (adenosylcobinamide-GDP ribazoletransferase) (COG0368; EC 2.7.8.26): CGC63_RS07875 (WP_003021487.1, 257 aa)
  (1) alpha-ribazole + adenosylcob(III)inamide-GDP = adenosylcob(III)alamin + GMP + H(+). (2) alpha-ribazole 5'-phosphate + adenosylcob(III)inamide-GDP = adenosylcob(III)alamin 5'-phosphate + GMP + H(+)
- CbiK, Cobalamin biosynthesis protein CbiK, Co2+ chelatase (COG4822; EC 4.99.1.3): CGC63_RS15665 (WP_039925322.1, 262 aa)
  (1) Co-sirohydrochlorin + 2 H(+) = sirohydrochlorin + Co(2+). (2) Co-precorrin-2 + 3 H(+) = precorrin-2 + Co(2+)
- CbiG, Cobalt-precorrin 5A hydrolase (COG2073; EC 3.7.1.12): CGC63_RS07905 (WP_003021469.1, 372 aa)
  Co-precorrin-5A + H2O = Co-precorrin-5B + acetaldehyde + H(+)
- CbiD, Cobalt-precorrin-5B methyltransferase (COG1903; EC 2.1.1.195): CGC63_RS07920 (WP_003021461.1, 390 aa)
  Co-precorrin-5B + S-adenosyl-L-methionine = Co-precorrin-6A + S-adenosyl-L-homocysteine
- CobT, NaMN:DMB phosphoribosyltransferase (COG2038; EC 2.4.2.21): CGC63_RS07885 (WP_003021481.1, 349 aa)
  5,6-dimethylbenzimidazole + nicotinate beta-D-ribonucleotide = alpha-ribazole 5'-phosphate + nicotinate + H(+)
Not found in this genome: CobN (COG1429), CobT2 (COG4547), PduO (COG2096), CobY (COG2266), SirB (COG2138), CbiZ (COG1865)
